Nucleotide metabolism > pyrimidines > de novo biosynthesis > carbamoyl phosphate synthetase heterodimer > small subunit
Chenopodium quinoa, MapMan bin assignment (PLAZA 5.0)

Identifier: 6.2.1.1.2
Parent bin: Nucleotide metabolism > pyrimidines > de novo biosynthesis > carbamoyl phosphate synthetase heterodimer

Genes assigned to this bin (2):
- LOC110702481 (carbamoyl-phosphate synthase small chain, chloroplastic-like)
- AUR62010627
